Gluconeogenesis in Veillonella denticariosi JCM 15641

Class: Carbohydrate biosynthesis. Proteins placed by automatic annotation (unreviewed entries).

Member: pyruvate, water dikinase (EC 2.7.9.2). Genes: VEHSUH05_07665 (A0A2S7Z830)
  pyruvate + ATP + H2O = phosphoenolpyruvate + AMP + phosphate + 2 H(+) [RHEA:11364]
Member: triose-phosphate isomerase (EC 5.3.1.1). Genes: tpiA (VEHSUH05_07805, A0A2S7Z7Q5)
  D-glyceraldehyde 3-phosphate = dihydroxyacetone phosphate [RHEA:18585]
Member: phosphoenolpyruvate carboxykinase (ATP) (EC 4.1.1.49). Genes: VEHSUH05_00730 (A0A2S7ZDN2)
  oxaloacetate + ATP = phosphoenolpyruvate + ADP + CO2 [RHEA:18617]
Member: L-serine ammonia-lyase (EC 4.3.1.17). Genes: sdaAB (VEHSUH05_03140, A0A2S7Z9Z5)
  L-serine = pyruvate + NH4(+) [RHEA:19169]
